# RNA processing > organelle machinery > pre-RNA splicing > mitochondrial RNA splicing > splicing factor (RUG3)

Organism: Physcomitrium patens
Source: MapMan bin assignment (MapMan store resource 542)

Genes assigned to this bin (1):
- pp3c10_6070v3.1

Identifier: 16.6.1.2.14
Parent bin: RNA processing > organelle machinery > pre-RNA splicing > mitochondrial RNA splicing
